A KEGG organism pathway
Organism: Nonlabens sp. MB-3u-79 (Prokaryotes > Bacteria > Bacteroidota > Nonlabens)
The steps and any description are KEGG's general ones. This genome's genes are matched to them by orthology.

## Reaction sequence 1
1. L-Aspartate => 4-Phospho-L-aspartate. ATP + L-Aspartate <=> ADP + 4-Phospho-L-aspartate (R00480, EC 2.7.2.4). Catalysed by aspartate kinase: CW736_05770.
2. 4-Phospho-L-aspartate => L-Aspartate 4-semialdehyde. L-Aspartate 4-semialdehyde + Orthophosphate + NADP+ <=> 4-Phospho-L-aspartate + NADPH + H+ (R02291, EC 1.2.1.11). Catalysed by aspartate-semialdehyde dehydrogenase: CW736_04660.
3. L-Aspartate 4-semialdehyde => (2S,4S)-4-Hydroxy-2,3,4,5-tetrahydrodipicolinate. L-Aspartate 4-semialdehyde + Pyruvate <=> (2S,4S)-4-Hydroxy-2,3,4,5-tetrahydrodipicolinate + H2O (R10147, EC 4.3.3.7). Catalysed by 4-hydroxy-tetrahydrodipicolinate synthase: CW736_13895.
4. (2S,4S)-4-Hydroxy-2,3,4,5-tetrahydrodipicolinate => 2,3,4,5-Tetrahydrodipicolinate. 2,3,4,5-Tetrahydrodipicolinate + NAD+ + H2O <=> (2S,4S)-4-Hydroxy-2,3,4,5-tetrahydrodipicolinate + NADH + H+ (R04198, EC 1.17.1.8). Catalysed by 4-hydroxy-tetrahydrodipicolinate reductase: dapB (CW736_10505). Alternatively: 2,3,4,5-Tetrahydrodipicolinate + NADP+ + H2O <=> (2S,4S)-4-Hydroxy-2,3,4,5-tetrahydrodipicolinate + NADPH + H+ (R04199, EC 1.17.1.8). Catalysed by 4-hydroxy-tetrahydrodipicolinate reductase: dapB.
5. 2,3,4,5-Tetrahydrodipicolinate <=> LL-2,6-Diaminoheptanedioate. LL-2,6-Diaminoheptanedioate + 2-Oxoglutarate <=> 2,3,4,5-Tetrahydrodipicolinate + L-Glutamate + H2O (R07613, EC 2.6.1.83). Catalysed by LL-diaminopimelate aminotransferase: CW736_02550.
6. LL-2,6-Diaminoheptanedioate <=> meso-2,6-Diaminoheptanedioate (R02735, EC 5.1.1.7). Catalysed by diaminopimelate epimerase: CW736_11265.
7. meso-2,6-Diaminoheptanedioate => L-Lysine. meso-2,6-Diaminoheptanedioate <=> L-Lysine + CO2 (R00451, EC 4.1.1.20). Catalysed by diaminopimelate decarboxylase: lysA (CW736_10540).

## Reaction sequence 2 (genes listed for only part of it)
1. L-Aspartate => 4-Phospho-L-aspartate. Reaction R00480 (CW736_05770), as in step 1 of reaction sequence 1.
2. 4-Phospho-L-aspartate => L-Aspartate 4-semialdehyde. Reaction R02291 (CW736_04660), as in step 2 of reaction sequence 1.
3. L-Aspartate 4-semialdehyde => (2S,4S)-4-Hydroxy-2,3,4,5-tetrahydrodipicolinate. Reaction R10147 (CW736_13895), as in step 3 of reaction sequence 1.
4. (2S,4S)-4-Hydroxy-2,3,4,5-tetrahydrodipicolinate => 2,3,4,5-Tetrahydrodipicolinate. Reaction R04198 (dapB), as in step 4 of reaction sequence 1. Alternatively: Reaction R04199 (dapB), as in step 4 of reaction sequence 1.
5. 2,3,4,5-Tetrahydrodipicolinate => N-Succinyl-2-L-amino-6-oxoheptanedioate. Succinyl-CoA + 2,3,4,5-Tetrahydrodipicolinate + H2O <=> CoA + N-Succinyl-2-L-amino-6-oxoheptanedioate (R04365, EC 2.3.1.117). Catalysed by 2,3,4,5-tetrahydropyridine-2,6-dicarboxylate N-succinyltransferase: CW736_01200.
6. N-Succinyl-2-L-amino-6-oxoheptanedioate <=> N-Succinyl-LL-2,6-diaminoheptanedioate. N-Succinyl-LL-2,6-diaminoheptanedioate + 2-Oxoglutarate <=> N-Succinyl-2-L-amino-6-oxoheptanedioate + L-Glutamate (R04475, EC 2.6.1.17). Catalysed by acetylornithine/N-succinyldiaminopimelate aminotransferase: CW736_09325.
7. N-Succinyl-LL-2,6-diaminoheptanedioate => LL-2,6-Diaminoheptanedioate. Reaction R02734. No gene is listed for this step.
8. LL-2,6-Diaminoheptanedioate <=> meso-2,6-Diaminoheptanedioate. Reaction R02735 (CW736_11265), as in step 6 of reaction sequence 1.
9. meso-2,6-Diaminoheptanedioate => L-Lysine. Reaction R00451 (lysA), as in step 7 of reaction sequence 1.

## Further reactions
meso-2,6-Diaminoheptanedioate => UDP-N-acetylmuramoyl-L-alanyl-gamma-D-glutamyl-meso-2,6-diaminopimelate. ATP + UDP-N-acetylmuramoyl-L-alanyl-D-glutamate + meso-2,6-Diaminoheptanedioate <=> ADP + Orthophosphate + UDP-N-acetylmuramoyl-L-alanyl-gamma-D-glutamyl-meso-2,6-diaminopimelate (R02788, EC 6.3.2.13). Catalysed by UDP-N-acetylmuramoyl-L-alanyl-D-glutamate--2,6-diaminopimelate ligase: CW736_06850.
UDP-N-acetylmuramoyl-L-alanyl-gamma-D-glutamyl-meso-2,6-diaminopimelate => UDP-N-acetylmuramoyl-L-alanyl-D-glutamyl-6-carboxy-L-lysyl-D-alanyl-D-alanine. ATP + UDP-N-acetylmuramoyl-L-alanyl-gamma-D-glutamyl-meso-2,6-diaminopimelate + D-Alanyl-D-alanine <=> ADP + Orthophosphate + UDP-N-acetylmuramoyl-L-alanyl-D-glutamyl-6-carboxy-L-lysyl-D-alanyl-D-alanine (R04617, EC 6.3.2.10). Catalysed by UDP-N-acetylmuramoyl-tripeptide--D-alanyl-D-alanine ligase: CW736_02230.
L-Homoserine <=> L-Aspartate 4-semialdehyde. L-Homoserine + NAD+ <=> L-Aspartate 4-semialdehyde + NADH + H+ (R01773, EC 1.1.1.3). Catalysed by homoserine dehydrogenase: CW736_06310.
L-Homoserine <=> L-Aspartate 4-semialdehyde. L-Homoserine + NADP+ <=> L-Aspartate 4-semialdehyde + NADPH + H+ (R01775, EC 1.1.1.3). Catalysed by homoserine dehydrogenase: CW736_06310.

The pathway described above: Lysine biosynthesis - Nonlabens sp. MB-3u-79
KEGG pathway nob00300
Class: Metabolism > Amino acid metabolism

## Modules complete in this genome
Lysine biosynthesis, DAP aminotransferase pathway, aspartate => lysine (M00527)
